Organism: Helicobacter heilmannii. Proteins placed by automatic annotation (unreviewed entries).

Sub-pathway: L-valine from pyruvate
Step 2 of 4: ketol-acid reductoisomerase (NADP(+)) (EC 1.1.1.86); ketol-acid reductoisomerase [NAD(P)(+)] (EC 1.1.1.383). Genes: ilvC (HHE01_07130, A0A0K2Y9R6)
  (2R)-2,3-dihydroxy-3-methylbutanoate + NADP(+) = (2S)-2-acetolactate + NADPH + H(+) [RHEA:22068]
  (2R,3R)-2,3-dihydroxy-3-methylpentanoate + NADP(+) = (S)-2-ethyl-2-hydroxy-3-oxobutanoate + NADPH + H(+) [RHEA:13493]
Step 4 of 4: branched-chain-amino-acid transaminase (EC 2.6.1.42). Genes: ilvE (HHE01_06910, A0A0K2YD27)
  L-leucine + 2-oxoglutarate = 4-methyl-2-oxopentanoate + L-glutamate [RHEA:18321]
  L-isoleucine + 2-oxoglutarate = (S)-3-methyl-2-oxopentanoate + L-glutamate [RHEA:24801]
  L-valine + 2-oxoglutarate = 3-methyl-2-oxobutanoate + L-glutamate [RHEA:24813]

Pathway: L-valine biosynthesis (amino-acid biosynthesis) in Helicobacter heilmannii.
